One subsystem of Gut microbiome atlas model msp_1098, a genome-scale metabolic model of unclassified Clostridiales 5 (metagenomic species pangenome msp_1098): 41 reactions.
The model file names no subsystems; reactions are grouped by the subsystem or pathway that their identifiers have in BiGG, VMH, KEGG or MetaCyc, so a group may be only a fragment of its pathway.

reaction | equation | compartment | EC | gene rule | PMID
Cytidine-5'-monophosphate phosphohydrolase | H2O + CMP -> Phosphate + H+ + Cytidine | cytosol | 3.1.3.5, 3.1.3.5 | - | -
ATP:cytidine 5'-phosphotransferase | ATP + Cytidine -> ADP + CMP | cytosol | 2.7.1.48 | - | -
UTP:cytidine 5'-phosphotransferase | UTP + Cytidine -> UDP + CMP | cytosol | 2.7.1.48 | - | -
GTP:cytidine 5'-phosphotransferase | GTP + Cytidine -> GDP + CMP | cytosol | 2.7.1.48 | - | -
ITP:cytidine 5'-phosphotransferase | ITP + Cytidine -> CMP + IDP | cytosol | 2.7.1.48 | - | -
Cytidine aminohydrolase | H2O + H+ + Cytidine -> NH3 + Uridine | cytosol | 3.5.4.5 | - | -
ATP:uridine 5'-phosphotransferase | ATP + Uridine -> ADP + UMP | cytosol | 2.7.1.48 | - | -
ATP:nucleoside-phosphate phosphotransferase | ATP + UMP <-> ADP + UDP | cytosol | 2.7.4.4, 2.7.4.14, 2.7.4.22, 2.7.4.- | - | -
Uridine 5'-monophosphate phosphohydrolase | H2O + UMP -> Phosphate + H+ + Uridine | cytosol | 3.1.3.5, 3.1.3.5 | - | -
UTP:uridine 5'-phosphotransferase | UTP + Uridine -> UDP + UMP | cytosol | 2.7.1.48 | - | -
GTP:uridine 5'-phosphotransferase | GTP + Uridine -> GDP + UMP | cytosol | 2.7.1.48 | - | -
ITP:uridine 5'-phosphotransferase | ITP + Uridine -> IDP + UMP | cytosol | 2.7.1.48 | - | -
Uridine:orthophosphate ribosyltransferase | Phosphate + H+ + Uridine <-> Uracil + Ribose 1-phosphate | cytosol | 2.4.2.2, 2.4.2.3 | - | -
UMP:pyrophosphate phosphoribosyltransferase | Uracil + PRPP -> PPi + UMP | cytosol | 2.4.2.9 | - | -
Uracil hydro-lyase (adding D-ribose 5-phosphate) | Uracil + ribose-5-phosphate -> H2O + Pseudouridine 5'-phosphate | cytosol | 4.2.1.70 | - | -
deoxyuridine:orthophosphate 2-deoxy-D-ribosyltransferase | Phosphate + H+ + Deoxyuridine <-> Uracil + deoxyribose-1-phosphate | cytosol | 2.4.2.1, 2.4.2.4, 2.4.2.23, 2.4.2.2 | - | -
dGTP:uridine 5'-phosphotransferase | dGTP + Uridine -> UMP + dGDP | cytosol | 2.7.1.48 | - | -
dUTP:uridine 5'-phosphotransferase | Uridine + dUTP -> UMP + dUDP | cytosol | 2.7.1.48 | - | -
ATP:dTMP phosphotransferase | ATP + dUMP <-> ADP + dUDP | cytosol | 2.7.4.4, 2.7.4.9 | - | -
dGTP:cytidine 5'-phosphotransferase | dGTP + Cytidine -> CMP + dGDP | cytosol | 2.7.1.48 | - | -
Cytidine ribohydrolase | H2O + Cytidine <-> D-Ribose + Cytosine | cytosol | 3.2.2.8 | - | -
dUTP:cytidine 5'-phosphotransferase | dUTP + Cytidine -> CMP + dUDP | cytosol | 2.7.1.48 | - | -
ATP:CMP phosphotransferase | ATP + CMP <-> ADP + CDP | cytosol | 2.7.4.14 | - | -
UTP:ammonia ligase(ADP-forming) | ATP + NH3 + UTP <-> ADP + Phosphate + CTP + 2 H+ | cytosol | 6.3.4.2 | - | -
UTP:ammonia ligase(ADP-forming) | H2O + ATP + L-Glutamine + UTP -> ADP + Phosphate + L-Glutamate + CTP + 2 H+ | cytosol | 6.3.4.2 | - | -
Orotidine-5'-phosphate:pyrophosphate phosphoribosyltransferase | PRPP + Orotate -> PPi + Orotidylic acid | cytosol | 2.4.2.10 | - | -
(S)-Dihydroorotate amidohydrolase | H2O + S-Dihydroorotate <-> H+ + N-Carbamoyl-L-aspartate | cytosol | 3.5.2.3 | - | -
ATP:dTMP phosphotransferase | ATP + dTMP <-> ADP + dTDP | cytosol | 2.7.4.12, 2.7.4.9 | - | -
5,6-Dihydrouracil amidohydrolase | H2O + Hydrouracil -> H+ + 3-Ureidopropanoate | cytosol | 3.5.2.2 | - | -
Deoxycytidine aminohydrolase | H2O + H+ + Deoxycytidine -> NH3 + Deoxyuridine | cytosol | 3.5.4.14, 3.5.4.5 | - | -
ATP:deoxyuridine 5'-phosphotransferase | ATP + Deoxyuridine -> ADP + dUMP | cytosol | 2.7.1.21 | - | -
5'-nucleotidase (dUMP) | H2O + dUMP -> Phosphate + H+ + Deoxyuridine | cytosol | 3.1.3.5, 3.1.3.5 | - | -
5,6-Dihydrothymine amidohydrolase | H2O + Dihydrothymine -> H+ + 3-Ureidoisobutyrate | cytosol | 3.5.2.2 | - | -
ATP:pseudouridine 5'-phosphotransferase | ATP + Pseudouridine -> ADP + Pseudouridine 5'-phosphate | cytosol | 2.7.1.83 | - | -
2',3'-Cyclic UMP 3'-nucleotidohydrolase | H2O + 2',3'-Cyclic UMP -> 3'-UMP | cytosol | 3.1.4.16 | - | -
Uridine 3'-monophosphate phosphohydrolase | H2O + 3'-UMP -> Phosphate + H+ + Uridine | cytosol | 3.1.3.6 | - | -
2',3'-Cyclic CMP 3'-nucleotidohydrolase | H2O + 2',3'-Cyclic CMP -> 3'-CMP | cytosol | 3.1.4.16 | - | -
Cytidine 3'-phosphate phosphohydrolase | H2O + 3'-CMP -> Phosphate + H+ + Cytidine | cytosol | 3.1.3.6 | - | -
Ribonucleotide reductase: UTP | UTP + trdrd -> H2O + dUTP + trdox | cytosol | 1.17.4.2 | - | -
dUTP nucleotidohydrolase | H2O + dUTP -> PPi + dUMP | cytosol | 3.6.1.19, 3.6.1.23 | - | -
TRDR | NADP + trdrd -> NADPH + H+ + trdox | cytosol | 1.6.4.5, 1.8.1.9 | - | -

Subsystem: Pyrimidine metabolism